Lysine degradation - Haloferax denitrificans MBLA0123
KEGG pathway hdr00310
Organism: Haloferax denitrificans MBLA0123
Projected from a reference pathway through KEGG orthologs, so not all of it need apply to this organism.
Only part of this genome's gene assignments is listed here.
Class: Metabolism > Amino acid metabolism

Reactions:
* Enzyme N6-(dihydrolipoyl)lysine => Enzyme N6-(lipoyl)lysine. Enzyme N6-(dihydrolipoyl)lysine + NAD+ <=> Enzyme N6-(lipoyl)lysine + NADH + H+ (R07618, EC 1.8.1.4). Catalysed by dihydrolipoyl dehydrogenase: lpdA (ACOZ39_13820).
